Organism: Paenibacillus sacheonensis. Proteins placed by automatic annotation (unreviewed entries).

Sub-pathway: S-adenosyl-L-methionine from L-methionine
Step 1 of 1: methionine adenosyltransferase (EC 2.5.1.6). Genes: metK (GT003_31890, A0A7X4YVV5)
  L-methionine + ATP + H2O = S-adenosyl-L-methionine + phosphate + diphosphate [RHEA:21080]

Pathway: S-adenosyl-L-methionine biosynthesis (amino-acid biosynthesis) in Paenibacillus sacheonensis.
